Pathway: Naphthalene degradation - Methylobacterium indicum
KEGG pathway mind00626
Organism: Methylobacterium indicum (Prokaryotes > Bacteria > Alphaproteobacteria > Methylobacterium)
Projected from a reference pathway through KEGG orthologs, so not all of it need apply to this organism.
Class: Metabolism > Xenobiotics biodegradation and metabolism

Reactions
Naphthalene => cis-1,2-Dihydronaphthalene-1,2-diol. Naphthalene + Oxygen + NADH + H+ <=> cis-1,2-Dihydronaphthalene-1,2-diol + NAD+ (R02968, EC 1.14.12.12). Catalysed by naphthalene 1,2-dioxygenase ferredoxin component: mvi_47130.
Salicylate => 2,5-Dihydroxybenzoate. Salicylate + NADH + Oxygen + H+ <=> 2,5-Dihydroxybenzoate + NAD+ + H2O (R07709, EC 1.14.13.172). Catalysed by naphthalene 1,2-dioxygenase ferredoxin component: mvi_47130.
Salicylate => 2,5-Dihydroxybenzoate. Salicylate + NADPH + Oxygen + H+ <=> 2,5-Dihydroxybenzoate + NADP+ + H2O (R07710, EC 1.14.13.172). Catalysed by naphthalene 1,2-dioxygenase ferredoxin component: mvi_47130.
1-Methylnaphthalene => cis-1,2-Dihydroxy-1,2-dihydro-8-methylnaphthalene. 1-Methylnaphthalene + Oxygen + NADH + H+ <=> cis-1,2-Dihydroxy-1,2-dihydro-8-methylnaphthalene + NAD+ (R06909, EC 1.14.12.12). Catalysed by naphthalene 1,2-dioxygenase ferredoxin component: mvi_47130.
1-Hydroxymethylnaphthalene => 1-Naphthaldehyde. 1-Hydroxymethylnaphthalene + NAD+ <=> 1-Naphthaldehyde + NADH + H+ (R06917, EC 1.1.1.1). Catalysed by alcohol dehydrogenase: mvi_54080, mvi_40110; S-(hydroxymethyl)glutathione dehydrogenase / alcohol dehydrogenase: adhC2 (mvi_53080).
(2-Naphthyl)methanol => 2-Naphthaldehyde. (2-Naphthyl)methanol + NAD+ <=> 2-Naphthaldehyde + NADH + H+ (R06927, EC 1.1.1.1). Catalysed by alcohol dehydrogenase: mvi_54080, mvi_40110; S-(hydroxymethyl)glutathione dehydrogenase / alcohol dehydrogenase: adhC2.
(2-Naphthyl)methanol => cis-1,2-Dihydroxy-1,2-dihydro-7-hydroxymethylnaphthalene. (2-Naphthyl)methanol + Oxygen + NADH + H+ <=> cis-1,2-Dihydroxy-1,2-dihydro-7-hydroxymethylnaphthalene + NAD+ (R06930, EC 1.14.12.12). Catalysed by naphthalene 1,2-dioxygenase ferredoxin component: mvi_47130.
2-Methylnaphthalene => cis-1,2-Dihydroxy-1,2-dihydro-7-methylnaphthalene. 2-Methylnaphthalene + Oxygen + NADH + H+ <=> cis-1,2-Dihydroxy-1,2-dihydro-7-methylnaphthalene + NAD+ (R06937, EC 1.14.12.12). Catalysed by naphthalene 1,2-dioxygenase ferredoxin component: mvi_47130.
